Pathway: Nitrogen metabolism - Paraburkholderia phenoliruptrix
KEGG pathway bpx00910
Organism: Paraburkholderia phenoliruptrix (Prokaryotes > Bacteria > Betaproteobacteria > Paraburkholderia)
Genes are placed on KEGG's reference pathway by orthology. The organism may not use every step.
Class: Metabolism > Energy metabolism

The biological process of the nitrogen cycle is a complex interplay among different microorganisms catalyzing different reactions, where nitrogen is found in various oxidation states ranging from +5 in nitrate to -3 in ammonia. The core nitrogen cycle involves four reduction pathways and two oxidation pathways. Nitrogen fixation is the process of reducing atmospheric molecular nitrogen to ammonia, a biologically useful reduced form incorporated into amino acids and other vital compounds. The ability of fixing atmospheric nitrogen by the nitrogenase enzyme complex is present in restricted prokaryotes (diazotrophs). The other reduction pathways are assimilatory nitrate reduction and dissimilatory nitrate reduction both for conversion to ammonia, and denitrification. Denitrification is a respiration in which nitrate or nitrite is reduced as a terminal electron acceptor under low oxygen or anoxic conditions, producing gaseous nitrogen compounds (N2, NO and N2O) to the atmosphere. The two oxidation pathways are nitrification and anaerobic ammonium oxidation (anammox). Nitrification is the oxidation of ammonia (NH3) with oxygen into nitrite followed by the oxidation of nitrite into nitrate. The first step is performed by ammonia-oxidizing microorganisms (e.g., Nitrosomonas and Nitrosococcus) and the second step by nitrite-oxidizing microorganisms (e.g., Nitrobacter). Anammox is a biochemical process of oxidizing ammonium (NH4+) into dinitrogen gas (N2) using nitrite as an electron acceptor. It occurs in the anammoxosome, a membrane bound compartment inside the cytoplasm, of anammox bacteria (e.g., Planctomycetes).

Assimilatory nitrate reduction, nitrate => ammonia (module M00531, partly present):
Step 1: Nitrate <=> Nitrite. Nitrite + Acceptor + H2O <=> Nitrate + Reduced acceptor (R00798, EC 1.7.99.-). Catalysed by assimilatory nitrate reductase catalytic subunit: BUPH_02581.
Step 2: Nitrite => Ammonia. Ammonia + 3 NAD+ + 2 H2O <=> Nitrite + 3 NADH + 3 H+ (R00787, EC 1.7.1.15, 1.7.1.4). Catalysed by nitrite reductase (NADH) large subunit: BUPH_02584; nitrite reductase (NADH) small subunit: BUPH_02583; nitrite reductase [NAD(P)H] large subunit: BUPH_02582. Alternatively: Ammonia + 3 NADP+ + 2 H2O <=> Nitrite + 3 NADPH + 3 H+ (R00789, EC 1.7.1.4). Catalysed by nitrite reductase [NAD(P)H] large subunit: BUPH_02582.

Further reactions:
* Nitrogen => Ammonia. 16 ATP + Nitrogen + 8 Reduced ferredoxin + 8 H+ + 16 H2O <=> 16 Orthophosphate + 16 ADP + 8 Oxidized ferredoxin + 2 Ammonia + Hydrogen (R05185, EC 1.18.6.1). Catalysed by nitrogenase molybdenum-iron protein alpha chain: nifD (BUPH_08211); nitrogenase iron protein NifH: BUPH_06389, nifH (BUPH_08537); nitrogenase molybdenum-iron protein beta chain: BUPH_04764.
* Ammonia => L-Glutamine. ATP + L-Glutamate + Ammonia <=> ADP + Orthophosphate + L-Glutamine (R00253, EC 6.3.1.2). Catalysed by glutamine synthetase: BUPH_00621, BUPH_04746, BUPH_02896, BUPH_02127.
* L-Glutamate <=> Ammonia. L-Glutamate + NAD+ + H2O <=> 2-Oxoglutarate + Ammonia + NADH + H+ (R00243, EC 1.4.1.2, 1.4.1.3). Catalysed by glutamate dehydrogenase (NAD(P)+): BUPH_03535; glutamate dehydrogenase: BUPH_00729.
* L-Glutamate <=> Ammonia. L-Glutamate + NADP+ + H2O <=> 2-Oxoglutarate + Ammonia + NADPH + H+ (R00248, EC 1.4.1.13, 1.4.1.3). Catalysed by glutamate dehydrogenase (NAD(P)+): BUPH_03535; glutamate synthase (NADPH) large chain: BUPH_06321; glutamate synthase (NADPH) small chain: BUPH_06320.
* L-Glutamine => L-Glutamate. 2 L-Glutamate + NADP+ <=> L-Glutamine + 2-Oxoglutarate + NADPH + H+ (R00114, EC 1.4.1.13). Catalysed by glutamate synthase (NADPH) large chain: BUPH_06321; glutamate synthase (NADPH) small chain: BUPH_06320.
* CO2 => HCO3-. HCO3- + H+ <=> CO2 + H2O (R10092, EC 4.2.1.1). Catalysed by carbonic anhydrase: BUPH_01022, BUPH_05167, BUPH_00250, BUPH_04090.
* HCO3- + Cyanate => Carbamate. Cyanate + H+ + HCO3- <=> CO2 + Carbamate (R03546, EC 4.2.1.104). Catalysed by cyanate lyase: BUPH_01021.
* 2-Nitropropane => Nitrite. Ethylnitronate + Oxygen + Reduced FMN <=> Acetaldehyde + Nitrite + FMN + H2O (R00025, EC 1.13.12.16). Catalysed by nitronate monooxygenase: BUPH_01985, BUPH_04025, BUPH_04067.
* Nitrile => Ammonia. Nitrile + 2 H2O <=> Carboxylate + Ammonia (R00540, EC 3.5.5.1). Catalysed by nitrilase: BUPH_01858.

Other genes on the map:
* BUPH_02152: MFS transporter, NNP family, nitrate/nitrite transporter [K02575]
* BUPH_02585: MFS transporter, NNP family, nitrate/nitrite transporter [K02575]

Modules complete in this genome:
* Nitrogen fixation, nitrogen => ammonia (M00175)
